Organism: Miscanthus sinensis
Source: MapMan bin assignment (PLAZA 5.0)

Genes assigned to this bin (2):
- Misin14G122300
- Misin15G138000

MapMan bin: Solute transport > channels > magnesium cation transporter (MMgT)
Identifier: 24.3.13
Parent bin: Solute transport > channels
